Organism: Triticum turgidum

Inferred computationally, by protein orthology, from the curated rice pathway; names of forms and residue numbers follow that pathway's proteins.

Steps:

1. 2'-hydroxygenistein+dimethylallyl-PP->2,3-dehydrokievitone+diphosphate
Inputs: 2'-hydroxygenistein + DMAPP
Outputs: 2,3-dehydrokievitone + PPi
Takes place in: cytosol
Catalysed by: Homologues of polyprenyl synthetase (LOC_OS01G50760.1) [plastid stroma], dimethylallyltranstransferase activity (EC 2.5.1.1)
Where:
  DMAPP = prenyl diphosphate
  Homologues of polyprenyl synthetase (LOC_OS01G50760.1) = any of TRITD3Av1G170380, TRITD3Bv1G149190

Participating genes (2): TRITD3Av1G170380, TRITD3Bv1G149190

Name of the pathway: Kievitone biosynthesis
Plant Reactome R-TTU-1119569

Part of: Secondary metabolism